Organism: Mus musculus (translated from human by orthology)
Evidence: text mining, prediction, high-throughput screens or automatic expansion of pathway diagrams; not curated as such by hand

Text-mined or predicted regulation:
Transcription factors without a cited paper, each regulates transcription of [this gene product]: Ctcf, E2f1, E2f4, Ets1, Fos, Foxa1, Hnf4a, Mitf, Stat1, Tfap2c [PAZAR, DoRothEA confidence D]; Hhex, Thap11 [ReMap, DoRothEA confidence D]; Six5 [ENCODE-proximal]

Target: Ciao2a
Identifier: Q9DCL2
Protein name: Cytosolic iron-sulfur assembly component 2A